Protein lipoylation via endogenous pathway in Aquirufa rosea

Class: Protein modification. Proteins placed by automatic annotation (unreviewed entries).

Sub-pathway: protein N(6)-(lipoyl)lysine from octanoyl-[acyl-carrier-protein]
Step 1 of 2: lipoyl(octanoyl) transferase (EC 2.3.1.181). Genes: lipB (ESB04_07945, A0A4Q1BZA6)
  octanoyl-[ACP] + L-lysyl-[protein] = N(6)-octanoyl-L-lysyl-[protein] + holo-[ACP] + H(+) [RHEA:17665]
Step 2 of 2: lipoyl synthase (EC 2.8.1.8). Genes: lipA (ESB04_10535, A0A4Q1BY68)
  [[Fe-S] cluster scaffold protein carrying a second [4Fe-4S](2+) cluster] + N(6)-octanoyl-L-lysyl-[protein] + 2 oxidized [2Fe-2S]-[ferredoxin] + 2 S-adenosyl-L-methionine + 4 H(+) = [[Fe-S] cluster scaffold protein] + N(6)-[(R)-dihydrolipoyl]-L-lysyl-[protein] + 4 Fe(3+) + 2 hydrogen sulfide + 2 5'-deoxyadenosine + 2 L-methionine + 2 reduced [2Fe-2S]-[ferredoxin] [RHEA:16585]
